One subsystem of Gut microbiome atlas model msp_1240, a genome-scale metabolic model of unclassified Holdemanella (metagenomic species pangenome msp_1240): 19 reactions.
The model file names no subsystems; reactions are grouped by the subsystem or pathway that their identifiers have in BiGG, VMH, KEGG or MetaCyc, so a group may be only a fragment of its pathway.

reaction | equation | compartment | EC | gene rule | PMID
2-Phospho-D-glycerate hydro-lyase | 2-Phospho-D-glycerate ⇌ H2O + Phosphoenolpyruvate | cytosol | 4.2.1.11 | - | -
ATP:pyruvate O2-phosphotransferase | ADP + Phosphoenolpyruvate → ATP + Pyruvate | cytosol | 2.7.1.40 | - | -
pyruvate:thiamin diphosphate acetaldehydetransferase | Pyruvate + TPP + H+ → CO2 + 2-Hydroxyethyl-ThPP | cytosol | 1.2.4.1, 2.2.1.6, 4.1.1.1 | - | -
(S)-Lactate:NAD+ oxidoreductase | NADH + Pyruvate + H+ → NAD + L-Lactate | cytosol | 1.1.1.27 | - | -
pyruvate:ferredoxin 2-oxidoreductase (CoA-acetylating) | CoA + Pyruvate + 2 Oxidizedferredoxin → CO2 + Acetyl-CoA + 2 H+ + 2 Reducedferredoxin | cytosol | 1.2.7.1 | - | -
Ethanol:NAD+ oxidoreductase | NAD + Ethanol ⇌ NADH + H+ + Acetaldehyde | cytosol | 1.1.1.1, 1.1.1.71 | - | -
Acetaldehyde:NAD+ oxidoreductase | H2O + NAD + Acetaldehyde → NADH + Acetate + 2 H+ | cytosol | 1.2.1.3, 1.2.1.5 | - | -
Acetaldehyde:NADP+ oxidoreductase | H2O + NADP + Acetaldehyde → NADPH + Acetate + 2 H+ | cytosol | 1.2.1.3, 1.2.1.5, 1.2.1.4 | - | -
alpha-D-Glucose 1-phosphate 1,6-phosphomutase | Glucose-1-phosphate ⇌ D-glucose-6-phosphate | cytosol | 5.4.2.2, 5.4.2.5 | - | -
alpha-D-Glucose 6-phosphate ketol-isomerase | D-glucose-6-phosphate ⇌ beta-D-Glucose 6-phosphate | cytosol | 5.1.3.15, 5.3.1.9 | - | -
beta-D-Glucose 6-phosphate ketol-isomerase | beta-D-Glucose 6-phosphate ⇌ D-fructose-6-phosphate | cytosol | 5.3.1.9 | - | -
D-Glyceraldehyde-3-phosphate ketol-isomerase | Glyceraldehyde3-phosphate ⇌ Glycerone-phosphate | cytosol | 5.3.1.1 | - | -
D-Glyceraldehyde-3-phosphate:NAD+ oxidoreductase(phosphorylating) | NAD + Phosphate + Glyceraldehyde3-phosphate ⇌ NADH + 1,3-Bisphospho-D-glycerate | cytosol | 1.2.1.12, 1.2.1.13, 1.2.1.59 | - | -
2-Phospho-D-glycerate 2,3-phosphomutase | 2-Phospho-D-glycerate ⇌ 3-Phosphoglycerate | cytosol | 5.4.2.1, 5.4.2.4 | - | -
alpha-D-Glucose 1-epimerase | D-Glucose ⇌ beta-D-Glucose | cytosol | 5.1.3.3 | - | -
ATP:D-glucose 6-phosphotransferase | ATP + beta-D-Glucose → ADP + beta-D-Glucose 6-phosphate | cytosol | 2.7.1.1, 2.7.1.2 | - | -
Arbutin 6-phosphate glucohydrolase | H2O + Arbutin-6P → Quinol + beta-D-Glucose 6-phosphate | cytosol | 3.2.1.86 | - | -
Salicin 6-phosphate glucohydrolase | H2O + Salicin-6P → beta-D-Glucose 6-phosphate + Saligenin | cytosol | 3.2.1.86 | - | -
Protein-N(pai)-phosphohistidine:sugar N(pai)-phosphotransferase | D-Glucose + H+ + Protein N-pros-phosphohistidine → D-glucose-6-phosphate + Protein histidine | cytosol | 2.7.1.69 | - | -

Subsystem: Glycolysis / Gluconeogenesis